DUMP biosynthesis in Roseobacter litoralis Och 149

Class: Pyrimidine metabolism. Proteins placed by automatic annotation (unreviewed entries).

Sub-pathway: dUMP from dCTP (dUTP route)
Step 2 of 2: dUTP diphosphatase (EC 3.6.1.23). Genes: dut (RLO149_c035790, F7ZAX6)
  dUTP + H2O = dUMP + diphosphate + H(+) [RHEA:10248]
